Glycerolipid metabolism in Parabacteroides acidifaciens
Subsystem of 2290935.3 (emmamglass/ProbioticsAndWomensHealth), a genome-scale metabolic model of Parabacteroides acidifaciens. It holds 6 reactions and 12 genes.
The model file names no subsystems; reactions are grouped by the subsystem or pathway that their identifiers have in BiGG, VMH, KEGG or MetaCyc, so a group may be only a fragment of its pathway.
Gene identifiers with a prefix, such as pdi:BDI_1816, appear to be sequence matches in KEGG and can belong to other species.

- Glycerol + ATP <-> Glycerol-3-phosphate + ADP + H+ in the cytosol. ATP:glycerol 3-phosphotransferase (EC 2.7.1.30), encoded by pdi:BDI_1816.
- 2,3-Di-O-acyl-1-O-(6-O-alpha-D-galactosyl-beta-D-galactosyl)-D- glycerol + H2O <-> MGDG + alpha-D-Galactose in the cytosol. Digalactosyl-diacylglycerol galactohydrolase (EC 3.2.1.22), encoded by bdo:EL88_22985 or ccz:CCALI_01571 or hhy:Halhy_6804.
- Diglucosyl-diacylglycerol + Phosphatidylglycerol <-> Glycerophosphoglycoglycerolipid + 1,2-Diacyl-sn-glycerol in the cytosol. Phosphatidylglycerol:Membrane-Derived-Oligosaccharide-D-Glucose Glycerophosphotransferase (EC 2.7.8.20), encoded by plut:EI981_02430 or tfo:BFO_2021.
- UDP-glucose + 1,2-Diacyl-sn-glycerol <-> Glcbeta1->3acyl2Gro + UDP in the cytosol. UDPglucose:1,2-diacylglycerol 3-D-glucosyltransferase (EC 2.4.1.157, 2.4.1.336), encoded by kol:Kole_1108 or mse:Msed_0649 or sli:Slin_3861.
- ATP + 1,2-Diacyl-sn-glycerol <-> ADP + H+ + 1,2-diacyl-sn-glycerol 3-phosphate in the cytosol. ATP:1,2-diacylglycerol 3-phosphotransferase (EC 2.7.1.107), encoded by parc:CI960_14480 or pdi:BDI_1953.
- H2O + 1,2-diacyl-sn-glycerol 3-phosphate <-> Phosphate + 1,2-Diacyl-sn-glycerol in the cytosol. 1,2-Diacyl-sn-glycerol 3-phosphate phosphohydrolase (EC 3.1.3.4, 3.1.3.81), encoded by hax:BALOs_0992.